Aromatic Compounds Degradation, Toluene Pathway in Pseudomonas taeanensis MS 3
Subsystem of EMBL GEMs Pseudomonas taeanensis MS 3, a genome-scale metabolic model of Pseudomonas taeanensis MS 3. It holds 25 reactions and 14 genes.
The model file names no subsystems; reactions are grouped by the subsystem or pathway that their identifiers have in BiGG, VMH, KEGG or MetaCyc, so a group may be only a fragment of its pathway.

- O2 + Catechol → 2-Hydroxymuconate semialdehyde in the cytosol. Catechol 2 3 dioxygenase (EC 1.13.11.2), encoded by WP_025167843.1.
- H2O + Nicotinamide adenine dinucleotide + 2-Hydroxymuconate semialdehyde → 3 H+ + Nicotinamide adenine dinucleotide - reduced + 2-Hydroxymuconate in the cytosol. 2 Hydroxymuconate semialdehyde (EC 1.2.1.85), encoded by WP_025167833.1.
- 2-Hydroxymuconate ⇌ 4-oxalocrotonate in the cytosol. 4 oxalocrotonate tautomerase (EC 5.3.2.6), encoded by WP_025167838.1.
- H+ + 4-oxalocrotonate → CO2 + 2-Oxopent-4-enoate in the cytosol. 4 oxalocrotonate decarboxylase, encoded by WP_025165673.1.
- H2O + 2-Hydroxymuconate semialdehyde → Formate + 2 H+ + 2-Oxopent-4-enoate in the cytosol. 2 hydroxymuconic semi aldehyde (EC 3.7.1.9), encoded by WP_025167834.1.
- H+ + Nicotinamide adenine dinucleotide - reduced + O2 + M-Xylene → H2O + Nicotinamide adenine dinucleotide + 3-methylbenzyl alcohol in the cytosol. Toluene monooxygenase  pWW0 (EC 1.14.13.-), encoded by WP_025167848.1 and WP_083491840.1.
- Nicotinamide adenine dinucleotide + 3-methylbenzyl alcohol → H+ + Nicotinamide adenine dinucleotide - reduced + 3-Methylbenzaldehyde in the cytosol. Benzyl alcohol dehydrogenase (EC 1.1.1.90), encoded by WP_025167850.1.
- H2O + Nicotinamide adenine dinucleotide + 3-Methylbenzaldehyde → 2 H+ + Nicotinamide adenine dinucleotide - reduced + M-toluate in the cytosol. Benzaldehyde dehydrogenase (EC 1.2.1.28, 1.2.1.3, 1.2.1.7), encoded by WP_025167847.1.
- H+ + Nicotinamide adenine dinucleotide - reduced + O2 + M-toluate → Nicotinamide adenine dinucleotide + 1,2-Dihydroxy-3-methylcyclohexa-3,5-dienecarboxylate in the cytosol. Benzoate 1 2 dioxygenase (EC 1.14.12.-), encoded by WP_025166122.1 and WP_025166123.1.
- Nicotinamide adenine dinucleotide + 1,2-Dihydroxy-3-methylcyclohexa-3,5-dienecarboxylate → CO2 + Nicotinamide adenine dinucleotide - reduced + 3-Methylcatechol in the cytosol. 1 2 dihydrodihydroxybenzoate dehydrogenase (EC 1.3.1.-), encoded by WP_025166121.1.
- O2 + 3-Methylcatechol → H+ + 2-Hydroxy-6-keto-2,4-heptadienoate in the cytosol. Catechol 2 3 dioxygenase  m xylene (EC 1.13.11.2), encoded by WP_025167843.1.
- H2O + 2-Hydroxy-6-keto-2,4-heptadienoate → Acetate + H+ + 2-Oxopent-4-enoate in the cytosol. 2 hydroxymuconic semi aldehyde  m xylene (EC 3.7.1.-), encoded by WP_025167834.1.
- H+ + Nicotinamide adenine dinucleotide - reduced + O2 + P-methyltoluene → H2O + Nicotinamide adenine dinucleotide + 4-methylbenzyl alcohol in the cytosol. Toluene monooxygenase  pWW0 (EC 1.14.13.-), encoded by WP_025167848.1 and WP_083491840.1.
- Nicotinamide adenine dinucleotide + 4-methylbenzyl alcohol → H+ + Nicotinamide adenine dinucleotide - reduced + P-methylbenzaldehyde in the cytosol. Benzyl alcohol dehydrogenase (EC 1.1.1.90), encoded by WP_025167850.1.
- H2O + Nicotinamide adenine dinucleotide + P-methylbenzaldehyde → 2 H+ + Nicotinamide adenine dinucleotide - reduced + P-toluate in the cytosol. Benzaldehyde dehydrogenase (EC 1.2.1.28, 1.2.1.3, 1.2.1.7), encoded by WP_025167847.1.
- H+ + Nicotinamide adenine dinucleotide - reduced + O2 + P-toluate → Nicotinamide adenine dinucleotide + Cis-1,2-Dihydroxy-4-methylcyclohexa-3,5-diene-1-carboxylate in the cytosol. Benzoate 1 2 dioxygenase (EC 1.14.12.-), encoded by WP_025166122.1 and WP_025166123.1.
- Nicotinamide adenine dinucleotide + Cis-1,2-Dihydroxy-4-methylcyclohexa-3,5-diene-1-carboxylate → CO2 + Nicotinamide adenine dinucleotide - reduced + 4-Methylcatechol in the cytosol. 1 2 dihydrodihydroxybenzoate dehydrogenase (EC 1.3.1.67), encoded by WP_025166121.1.
- O2 + 4-Methylcatechol → H+ + 2-Hydroxy-5-methyl-cis,cis-muconic semialdehyde in the cytosol. Catechol 2 3 dioxygenase (EC 1.13.11.2), encoded by WP_025167843.1.
- H2O + Nicotinamide adenine dinucleotide + 2-Hydroxy-5-methyl-cis,cis-muconic semialdehyde → 2 H+ + Nicotinamide adenine dinucleotide - reduced + 2-Hydroxy-5-methyl-cis,cis-muconate in the cytosol. 2 Hydroxymuconate semialdehyde (EC 1.2.1.85), encoded by WP_025167833.1.
- 2-Hydroxy-5-methyl-cis,cis-muconate ⇌ 2-oxo-5-methyl-cis-muconate in the cytosol. 4 oxalocrotonate tautomerase  pXylene (EC 5.3.2.6), encoded by WP_025167838.1.
- H+ + 2-oxo-5-methyl-cis-muconate → CO2 + 2-Hydroxy-cis-hex-2,4-dienoate in the cytosol. 4 oxalocrotonate decarboxylase p xylene (EC 4.1.1.77), encoded by WP_025165673.1.
- H2O + 2-Hydroxy-cis-hex-2,4-dienoate → 4-Hydroxy-2-oxohexanoic acid in the cytosol. 2 oxopent 4 enoate hydratase p xylene (EC 4.2.1.132), encoded by WP_025167835.1.
- 4-Hydroxy-2-oxohexanoic acid → Propanal + Pyruvate in the cytosol. 4-hydroxy-2-oxopentanoate aldolase(p-xylene) (EC 4.1.3.43), encoded by WP_025164901.1.
- H2O + 2-Hydroxy-5-methyl-cis,cis-muconic semialdehyde → Formate + H+ + 2-Hydroxy-cis-hex-2,4-dienoate in the cytosol. 2 hydroxymuconic semi aldehyde  p xylene (EC 3.7.1.9), encoded by WP_025167834.1.
- H+ + Nicotinamide adenine dinucleotide - reduced + O2 + Toluene → H2O + Nicotinamide adenine dinucleotide + Benzyl alcohol in the cytosol. Toluene monooxygenase  pWW0 (EC 1.14.13, 1.14.13.), encoded by WP_025167848.1 and WP_083491840.1.